L-threonine biosynthesis in Streptococcus henryi

Class: Amino-acid biosynthesis. Proteins placed by automatic annotation (unreviewed entries).

Sub-pathway: L-threonine from L-aspartate
Step 1 of 5: aspartate kinase (EC 2.7.2.4). Genes: SAMN02910293_02099 (A0A1G6DBK2)
  L-aspartate + ATP = 4-phospho-L-aspartate + ADP [RHEA:23776]
Step 2 of 5: aspartate-semialdehyde dehydrogenase (EC 1.2.1.11). Genes: asd (SAMN02910293_01528, A0A1G6CD09)
  L-aspartate 4-semialdehyde + phosphate + NADP(+) = 4-phospho-L-aspartate + NADPH + H(+) [RHEA:24284]
Step 3 of 5: homoserine dehydrogenase (EC 1.1.1.3). Genes: SAMN02910293_00878 (A0A1G6B9Y9)
  L-homoserine + NADP(+) = L-aspartate 4-semialdehyde + NADPH + H(+) [RHEA:15761]
Step 4 of 5: homoserine kinase (EC 2.7.1.39). Genes: thrB (SAMN02910293_00879, A0A1G6BA04)
  L-homoserine + ATP = O-phospho-L-homoserine + ADP + H(+) [RHEA:13985]
